Organism: Cupriavidus basilensis. Proteins placed by automatic annotation (unreviewed entries).

Member: lipid IVA 3-deoxy-D-manno-octulosonic acid transferase (EC 2.4.99.12). Genes: RR42_m3195 (A0A0C4YCD4)
  lipid IVA (E. coli) + CMP-3-deoxy-beta-D-manno-octulosonate = alpha-Kdo-(2->6)-lipid IVA (E. coli) + CMP + H(+) [RHEA:28066]

Pathway: LPS core biosynthesis (bacterial outer membrane biogenesis) in Cupriavidus basilensis.
